Menaquinone biosynthesis in Akkermansia muciniphila ATCC BAA-835

Class: Quinol/quinone metabolism. Proteins placed by automatic annotation (unreviewed entries).

Sub-pathway: menaquinol from 1,4-dihydroxy-2-naphthoate
Step 1 of 2: 1,4-dihydroxy-2-naphthoate polyprenyltransferase (EC 2.5.1.74). Genes: menA (Amuc_1494, B2UL43)
  an all-trans-polyprenyl diphosphate + 1,4-dihydroxy-2-naphthoate + H(+) = a 2-demethylmenaquinol + CO2 + diphosphate [RHEA:26478]
Step 2 of 2: demethylmenaquinone methyltransferase (EC 2.1.1.163). Genes: menG (Amuc_0047, B2ULA5)
  a 2-demethylmenaquinol + S-adenosyl-L-methionine = a menaquinol + S-adenosyl-L-homocysteine + H(+) [RHEA:42640]

Not placed at a step:
Member: 1,4-dihydroxy-2-naphthoyl-CoA synthase (EC 4.1.3.36). Genes: menB (Amuc_0351, B2UMY4)
  2-succinylbenzoyl-CoA + H(+) = 1,4-dihydroxy-2-naphthoyl-CoA + H2O [RHEA:26562]
